G1/S transition pathway
Pan paniscus, Rat Genome Database Pathway Ontology annotations

The series of events underlying the transition from G1 into S phase and under the control of Cyclin E/A - Cdk2 and cyclin D-Cdk4/Cdk6 complexes and their regulators. Genetic alterations of this important transition point are frequent in human cancers.

Identifier: PW:0000088
Parent terms: part of cell cycle pathway, mitotic
Child terms with annotated genes: altered G1/S transition pathway (1)
Evidence codes: ISO sequence orthology

Genes annotated directly (20):
- CDKN2C (cyclin dependent kinase inhibitor 2C): ISO PMID:10919634
- CCND3 (cyclin D3): ISO PMID:10919634
- CDKN1A (cyclin dependent kinase inhibitor 1A): ISO PMID:10919634
- CCNE1 (cyclin E1): ISO PMID:10919634
- CDK6 (cyclin dependent kinase 6): ISO PMID:10919634
- CDKN1C (cyclin dependent kinase inhibitor 1C): ISO PMID:10919634
- RBL1 (RB transcriptional corepressor like 1): ISO PMID:16236519
- CCND2 (cyclin D2): ISO PMID:10919634
- CDK2 (cyclin dependent kinase 2): ISO PMID:10919634
- RBL2 (RB transcriptional corepressor like 2): ISO PMID:16236519
- CCNE2 (cyclin E2): ISO PMID:10919634
- CDKN2B (cyclin dependent kinase inhibitor 2B): ISO PMID:10919634
- CCND1 (cyclin D1): ISO PMID:10919634
- RB1 (RB transcriptional corepressor 1): ISO PMID:16236519
- CDKN1B (cyclin dependent kinase inhibitor 1B): ISO PMID:10919634
- CCNA2 (cyclin A2): ISO PMID:10919634
- CDKN2A (cyclin dependent kinase inhibitor 2A): ISO PMID:10919634
- CDK4 (cyclin dependent kinase 4): ISO PMID:10919634
- CCNA1 (cyclin A1): ISO PMID:10919634
- CDKN2D (cyclin dependent kinase inhibitor 2D): ISO PMID:10919634
